Pathway: Ribosome - Shewanella livingstonensis
KEGG pathway slj03010
Organism: Shewanella livingstonensis (Prokaryotes > Bacteria > other Gammaproteobacteria > Shewanella)
The steps and any description are KEGG's general ones. This genome's genes are matched to them by orthology.
Class: Genetic Information Processing > Translation

Genes
  EGC82_00855: 16S ribosomal RNA [K01977]
  EGC82_01305: 16S ribosomal RNA [K01977]
  EGC82_01790: 16S ribosomal RNA [K01977]
  EGC82_02120: 16S ribosomal RNA [K01977]
  EGC82_02840: 16S ribosomal RNA [K01977]
  EGC82_02880: 16S ribosomal RNA [K01977]
  EGC82_09140: 16S ribosomal RNA [K01977]
  EGC82_18225: 16S ribosomal RNA [K01977]
  EGC82_00850: 23S ribosomal RNA [K01980]
  EGC82_01310: 23S ribosomal RNA [K01980]
  EGC82_01805: 23S ribosomal RNA [K01980]
  EGC82_02125: 23S ribosomal RNA [K01980]
  EGC82_02855: 23S ribosomal RNA [K01980]
  EGC82_02885: 23S ribosomal RNA [K01980]
  EGC82_09155: 23S ribosomal RNA [K01980]
  EGC82_18220: 23S ribosomal RNA [K01980]
  rrf (EGC82_00845): 5S ribosomal RNA [K01985]
  rrf (EGC82_01315): 5S ribosomal RNA [K01985]
  rrf (EGC82_01810): 5S ribosomal RNA [K01985]
  rrf (EGC82_02130): 5S ribosomal RNA [K01985]
  rrf (EGC82_02860): 5S ribosomal RNA [K01985]
  rrf (EGC82_02870): 5S ribosomal RNA [K01985]
  rrf (EGC82_02890): 5S ribosomal RNA [K01985]
  rrf (EGC82_09160): 5S ribosomal RNA [K01985]
  rrf (EGC82_18215): 5S ribosomal RNA [K01985]
  EGC82_10570: 30S ribosomal protein S1 [K02945]
  rpsB (EGC82_14980): 30S ribosomal protein S2 [K02967]
  EGC82_01960: 30S ribosomal protein S3 [K02982]
  EGC82_02050: 30S ribosomal protein S4 [K02986]
  EGC82_02015: 30S ribosomal protein S5 [K02988]
  EGC82_19075: 30S ribosomal protein S6 [K02990]
  EGC82_01910: 30S ribosomal protein S7 [K02992]
  EGC82_02000: 30S ribosomal protein S8 [K02994]
  EGC82_19115: 30S ribosomal protein S9 [K02996]
  EGC82_01925: 30S ribosomal protein S10 [K02946]
  EGC82_02045: 30S ribosomal protein S11 [K02948]
  EGC82_01905: 30S ribosomal protein S12 [K02950]
  EGC82_02040: 30S ribosomal protein S13 [K02952]
  EGC82_01995: 30S ribosomal protein S14 [K02954]
  EGC82_06660: 30S ribosomal protein S15 [K02956]
  EGC82_16775: 30S ribosomal protein S16 [K02959]
  rpsQ (EGC82_01975): 30S ribosomal protein S17 [K02961]
  rpsR (EGC82_19065): 30S ribosomal protein S18 [K02963]
  EGC82_01950: 30S ribosomal protein S19 [K02965]
  EGC82_16640: 30S ribosomal protein S20 [K02968]
  EGC82_17145: 30S ribosomal protein S21 [K02970]
  EGC82_01880: 50S ribosomal protein L1 [K02863]
  EGC82_01945: 50S ribosomal protein L2 [K02886]
  EGC82_01930: 50S ribosomal protein L3 [K02906]
  EGC82_01935: 50S ribosomal protein L4 [K02926]
  EGC82_01990: 50S ribosomal protein L5 [K02931]
  EGC82_02005: 50S ribosomal protein L6 [K02933]
  EGC82_19060: 50S ribosomal protein L9 [K02939]
  EGC82_01885: 50S ribosomal protein L10 [K02864]
  rplK (EGC82_01875): 50S ribosomal protein L11 [K02867]
  EGC82_01890: 50S ribosomal protein L7/L12 [K02935]
  EGC82_19120: 50S ribosomal protein L13 [K02871]
  EGC82_01980: 50S ribosomal protein L14 [K02874]
  EGC82_02025: 50S ribosomal protein L15 [K02876]
  EGC82_01965: 50S ribosomal protein L16 [K02878]
  rplQ (EGC82_02060): 50S ribosomal protein L17 [K02879]
  EGC82_02010: 50S ribosomal protein L18 [K02881]
  EGC82_16760: 50S ribosomal protein L19 [K02884]
  EGC82_11450: 50S ribosomal protein L20 [K02887]
  rplU (EGC82_17540): 50S ribosomal protein L21 [K02888]
  rplV (EGC82_01955): 50S ribosomal protein L22 [K02890]
  EGC82_01940: 50S ribosomal protein L23 [K02892]
  EGC82_01985: 50S ribosomal protein L24 [K02895]
  EGC82_14090: 50S ribosomal protein L25 [K02897]
  EGC82_17535: 50S ribosomal protein L27 [K02899]
  EGC82_02680: 50S ribosomal protein L28 [K02902]
  EGC82_01970: 50S ribosomal protein L29 [K02904]
  EGC82_02020: 50S ribosomal protein L30 [K02907]
  rpmE (EGC82_03050): 50S ribosomal protein L31 [K02909]
  EGC82_13805: 50S ribosomal protein L32 [K02911]
  rpmG (EGC82_02685): 50S ribosomal protein L33 [K02913]
  EGC82_01115: 50S ribosomal protein L34 [K02914]
  EGC82_11445: 50S ribosomal protein L35 [K02916]
  EGC82_02035: 50S ribosomal protein L36 [K02919]
